Organism: Providencia rettgeri DSM 1131
Category: Metabolite Pathway / Metabolic
Propagated by homology from SMP0000845

## Summary
D-allose can be used as source of carbon for E.coli. D-allose is imported into E.coli by D-allose ABC transporter without phosphorylation. Allose-6-phosphate isomerase and allulose-6-phosphate 3-epimerase catalyze the remaining reactions resulting in D-allulose 6 phosphate and Beta-D-fructofuranose 6-phosphate respectively. Once Beta D fructofuranose 6-phosphate is synthesized, it can be used in the glycolysis and pyruvatedehydrogenase pathway.

## Compounds and other labels in the diagram
Adenosine diphosphate; Adenosine triphosphate; aldehydo-D-allose 6-phosphate; D-allopyranose; D-allulose 6-phosphate; Hydrogen Ion; Phosphate; Protein; Water; β-D-fructofuranose 6-phosphate

Pathway: D-Allulose Degradation (SMP0344473)